Lipids in Nocardia vinacea NBRC 16497
Subsystem of EMBL GEMs Nocardia vinacea NBRC 16497, a genome-scale metabolic model of Nocardia vinacea NBRC 16497. It holds 6 reactions and 7 genes.
The model file names no subsystems; reactions are grouped by the subsystem or pathway that their identifiers have in BiGG, VMH, KEGG or MetaCyc, so a group may be only a fragment of its pathway.

- Acetyl-CoA + Decanoyl CoA <=> 3-Oxododecanoyl-CoA + CoA in the cytosol. Acetyl CoA C acyltransferase  decanoyl CoA (EC 2.3.1.16), encoded by WP_040695262.1.
- Acetyl-CoA + Dodecanoyl CoA n C120CoA <=> 3-Oxotetradecanoyl-CoA + CoA in the cytosol. Acetyl CoA C acyltransferase  dodecanoyl CoA, encoded by WP_040695262.1.
- O2 + 2 2-Methylbutanoyl-CoA => 2 H2O + 2 Trans-2-Methylbut-2-enoyl-CoA in the cytosol. Acyl CoA dehydrogenase  2 methylbutnoyl CoA (EC 1.3.99.2), encoded by WP_040689899.1 or WP_040701294.1.
- NAD+ + Decanoyl CoA <=> Trans-Dec-2-enoyl-CoA + H+ + NADH in the cytosol. Acyl CoA dehydrogenase  decanoyl CoA (EC 1.1.1, 1.3.99.3), encoded by WP_040687001.1 or WP_040690541.1.
- NAD+ + Dodecanoyl CoA n C120CoA <=> H+ + NADH + Trans Dodec 2 enoyl CoA in the cytosol. Acyl CoA dehydrogenase  dodecanoyl CoA, encoded by WP_040687001.1 or WP_040690541.1.
- Acetyl-CoA + 17 H+ + 6 Malonyl-CoA + 12 NADPH => 6 CO2 + 7 CoA + 5 H2O + 12 NADP+ + Tetradecanoate (n-C14:0) in the cytosol. B-ketoacyl synthetase (n-C14:0) (EC 2.3.1.41), encoded by WP_040692652.1 and WP_040697323.1.